A KEGG organism pathway
Organism: Girardinichthys multiradiatus (darkedged splitfin) (Eukaryotes > Animals > Fishes > other Teleostei)
Projected from a reference pathway through KEGG orthologs, so not all of it need apply to this organism.

[Genes]
dpp4 (124861214): dipeptidyl peptidase 4 [K01278; EC 3.4.14.5]
124871977: dipeptidyl peptidase 4 isoform X1 [K01278; EC 3.4.14.5]
124858134: melanoma receptor tyrosine-protein kinase-like isoform X1 [K04361; EC 2.7.10.1]
egfra (124869445): epidermal growth factor receptor [K04361; EC 2.7.10.1]
124855689: claudin-20 [K06087]
cldn19 (124856728): claudin-19 isoform X1 [K06087]
124858174: claudin-11-like [K06087]
cldn10e (124861252): claudin-10 [K06087]
cldn10a (124861323): claudin-10a [K06087]
cldn10d (124861818): claudin-10 [K06087]
124861834: putative claudin-24 [K06087]
124861953: claudin-34-like [K06087]
124862467: claudin-4-like [K06087]
124863456: claudin-4-like [K06087]
124864039: claudin-4-like [K06087]
124864280: claudin-4-like [K06087]
cldn12 (124865381): claudin-12 [K06087]
124868378: claudin-4-like [K06087]
cldn15la (124869737): claudin 15-like a isoform X1 [K06087]
cldn1 (124870256): claudin-1 [K06087]
124871049: claudin-14-like [K06087]
cldn10l2 (124871189): claudin-10 [K06087]
cldn10c (124871190): claudin-10 [K06087]
124871192: claudin-10-like [K06087]
cldn23.1 (124872443): claudin 23a [K06087]
cldn5b (124872619): claudin-5b [K06087]
cldn34a (124873665): claudin-34 [K06087]
124874185: claudin-1-like [K06087]
124874239: putative claudin-24 [K06087]
124875820: claudin-4-like [K06087]
cldn29 (124875914): claudin 29 [K06087]
124875915: claudin-4-like [K06087]
124875916: claudin-like protein ZF-A89 [K06087]
124875917: claudin-4-like [K06087]
124875953: claudin-7-B-like [K06087]
cldn2 (124876065): claudin-2 [K06087]
124876623: claudin-4-like [K06087]
124876707: claudin-15-like [K06087]
cldn26 (124878562): putative claudin-24 [K06087]
cldn5a (124878580): claudin 5a [K06087]
cldn35 (124879904): claudin-4 [K06087]
cldn15a (124880232): claudin-15a [K06087]
cldn7a (124880674): claudin-7-A [K06087]
124881746: claudin-20-like [K06087]
cldnf (124883571): claudin f [K06087]
124883572: claudin-4-like [K06087]
cldne (124883574): claudin e [K06087]
cldnj (124883575): claudin j [K06087]
124883577: claudin-4-like [K06087]
124883578: claudin-4-like [K06087]
124883579: claudin-4-like [K06087]
124883599: claudin-3-like [K06087]
124883830: claudin-1-like isoform X1 [K06087]
124884288: claudin-4-like [K06087]
124884333: claudin-8-like [K06087]
cldn8.1 (124884334): claudin-8 [K06087]
cldn11a (124884916): claudin-11a [K06087]
cldn23l (124885081): claudin-23 [K06087]
oclna (124872332): occludin [K06088]
si:ch73-61d6.3 (124874281): occludin [K06088]
hspg2 (124876718): basement membrane-specific heparan sulfate proteoglycan core protein isoform X1 [K06255]
124863395: CD9 antigen-like [K06460]
124863424: CD81 antigen-like isoform X1 [K06460]
124863660: CD81 antigen-like isoform X1 [K06460]
124882788: CD9 antigen-like isoform X1 [K06460]
cd9a (124883077): CD9 molecule a isoform X1 [K06460]
cd63 (124868891): CD63 antigen [K06497]
124875490: CD63 antigen-like isoform X1 [K06497]
cd81a (124867050): CD81 molecule a [K06508]
124881761: CD81 antigen-like [K06508]
lamp2 (124860249): lysosome-associated membrane glycoprotein 2 isoform X1 [K06528]
lamp1a (124867076): lysosome-associated membrane glycoprotein 1a isoform X1 [K06528]
lamp1b (124871962): lysosome-associated membrane glycoprotein 1b [K06528]
epcam (124859194): epithelial cell adhesion molecule [K06737]
tsg101a (124881851): tumor susceptibility 101a [K12183]
124856459: charged multivesicular body protein 4c-like [K12194]
chmp4ba (124856966): charged multivesicular body protein 4b [K12194]
124866737: charged multivesicular body protein 4b [K12194]
vps4a (124858672): vacuolar protein sorting-associated protein 4A [K12196]
vps4b (124870559): vacuolar protein sorting-associated protein 4B isoform X1 [K12196]
124873851: vacuolar protein sorting-associated protein 4B-like [K12196]
chmp1b (124876710): charged multivesicular body protein 1b [K12197]
chmp1a (124877851): charged multivesicular body protein 1a [K12197]
pdcd6ip (124879403): programmed cell death 6-interacting protein isoform X1 [K12200]
124862759: low-density lipoprotein receptor-like isoform X1 [K12473]
124863881: low-density lipoprotein receptor-like isoform X1 [K12473]
ldlrb (124869091): low-density lipoprotein receptor isoform X1 [K12473]
scarb1 (124872637): scavenger receptor class B member 1 isoform X1 [K13885]
124855513: solute carrier family 10 (sodium/bile acid cotransporter), member 1 [K14341]
slc10a1 (124881956): solute carrier family 10 (sodium/bile acid cotransporter), member 1 [K14341]
chmp7 (124877279): charged multivesicular body protein 7 isoform X1 [K15053]
ist1 (124867057): vacuolar protein sorting-associated protein IST1 [K19476]
tgoln2 (124878645): trans-Golgi network integral membrane protein 2 isoform X1 [K27870]

This pathway is Virion - Hepatitis viruses - Girardinichthys multiradiatus (darkedged splitfin).
KEGG pathway gmu03272
Class: Genetic Information Processing > Information processing in viruses
